A KEGG organism pathway
Organism: Meleagris gallopavo (turkey) (Eukaryotes > Animals > Birds > Galliformes)
The steps and any description are KEGG's general ones. This genome's genes are matched to them by orthology.

## Reaction sequence 1
1. 1-Phosphatidyl-D-myo-inositol => 1-Phosphatidyl-1D-myo-inositol 4-phosphate. ATP + 1-Phosphatidyl-D-myo-inositol <=> ADP + 1-Phosphatidyl-1D-myo-inositol 4-phosphate (R03361, EC 2.7.1.67). Catalysed by phosphatidylinositol 4-kinase A: PI4KA (100542492); phosphatidylinositol 4-kinase type 2: PI4K2B (100541095), PI4K2A (100548095); phosphatidylinositol 4-kinase B: PI4KB (100541580).
2. 1-Phosphatidyl-1D-myo-inositol 4-phosphate => 1-Phosphatidyl-D-myo-inositol 4,5-bisphosphate. ATP + 1-Phosphatidyl-1D-myo-inositol 4-phosphate <=> ADP + 1-Phosphatidyl-D-myo-inositol 4,5-bisphosphate (R03469, EC 2.7.1.68). Catalysed by 1-phosphatidylinositol-4-phosphate 5-kinase: PIP5K1B (100540819), PIP5K1A (100542814), PIP5K1C (100543434).
3. 1-Phosphatidyl-D-myo-inositol 4,5-bisphosphate => D-myo-Inositol 1,4,5-trisphosphate. 1-Phosphatidyl-D-myo-inositol 4,5-bisphosphate + H2O <=> D-myo-Inositol 1,4,5-trisphosphate + 1,2-Diacyl-sn-glycerol (R03435, EC 3.1.4.11). Catalysed by phosphatidylinositol phospholipase C, gamma-1: LOC100542272 (100542272), PLCG1 (100548670); phosphatidylinositol phospholipase C, delta: PLCD4 (100540750), PLCD1 (100542227), PLCD3 (100551436); phosphatidylinositol phospholipase C, beta: PLCB4 (100547667), 100548128, PLCB1 (104909532), PLCB2 (664713); phosphatidylinositol phospholipase C, gamma-2: PLCG2 (100549684); phosphatidylinositol phospholipase C, epsilon: PLCE1 (100540174); phosphatidylinositol phospholipase C, zeta: PLCZ1 (100549451); phosphatidylinositol phospholipase C, eta: PLCH2 (100538446), PLCH1 (100547179).
4. D-myo-Inositol 1,4,5-trisphosphate => 1D-myo-Inositol 1,3,4,5-tetrakisphosphate. ATP + D-myo-Inositol 1,4,5-trisphosphate <=> ADP + 1D-myo-Inositol 1,3,4,5-tetrakisphosphate (R03433, EC 2.7.1.127). Catalysed by 1D-myo-inositol-triphosphate 3-kinase: ITPKA (100542169), ITPKB (100546133).

## Reaction sequence 2
1. 1D-myo-Inositol 1,3,4,5-tetrakisphosphate => 1D-myo-Inositol 1,3,4-trisphosphate. 1D-myo-Inositol 1,3,4,5-tetrakisphosphate + H2O <=> 1D-myo-Inositol 1,3,4-trisphosphate + Orthophosphate (R03430, EC 3.1.3.56). Catalysed by inositol polyphosphate 5-phosphatase INPP5A: 100548603, INPP5A (104909341); inositol polyphosphate 5-phosphatase INPP5J/K: INPP5K (100538550), INPP5J (100546269).
2. 1D-myo-Inositol 1,3,4-trisphosphate => D-myo-Inositol 3,4-bisphosphate. 1D-myo-Inositol 1,3,4-trisphosphate + H2O <=> D-myo-Inositol 3,4-bisphosphate + Orthophosphate (R03427, EC 3.1.3.57). Catalysed by inositol polyphosphate 1-phosphatase: INPP1 (104916077).
3. D-myo-Inositol 3,4-bisphosphate => 1D-myo-Inositol 3-phosphate. D-myo-Inositol 3,4-bisphosphate + H2O <=> 1D-myo-Inositol 3-phosphate + Orthophosphate (R04372, EC 3.1.3.66). Catalysed by inositol polyphosphate-4-phosphatase: INPP4B (100543360), INPP4A (100551349).
4. 1D-myo-Inositol 3-phosphate => myo-Inositol. 1D-myo-Inositol 3-phosphate + H2O <=> myo-Inositol + Orthophosphate (R01187, EC 3.1.3.25). Catalysed by myo-inositol-1(or 4)-monophosphatase: IMPA2 (100546594), IMPA1 (100550434).

## Reaction sequence 3
1. 1D-myo-Inositol 1,3,4-trisphosphate => 1D-myo-Inositol 1,3,4,6-tetrakisphosphate. ATP + 1D-myo-Inositol 1,3,4-trisphosphate <=> ADP + 1D-myo-Inositol 1,3,4,6-tetrakisphosphate (R03429, EC 2.7.1.159). Catalysed by inositol-1,3,4-trisphosphate 5/6-kinase / inositol-tetrakisphosphate 1-kinase: ITPK1 (100541150).
2. 1D-myo-Inositol 1,3,4,6-tetrakisphosphate => 1D-myo-Inositol 1,3,4,5,6-pentakisphosphate. ATP + 1D-myo-Inositol 1,3,4,6-tetrakisphosphate <=> ADP + 1D-myo-Inositol 1,3,4,5,6-pentakisphosphate (R03478, EC 2.7.1.140). Catalysed by inositol-polyphosphate multikinase: IPMK (100539865).
3. 1D-myo-Inositol 1,3,4,5,6-pentakisphosphate => Phytic acid. Phytic acid + ADP <=> 1D-myo-Inositol 1,3,4,5,6-pentakisphosphate + ATP (R05202, EC 2.7.1.158). Catalysed by inositol-pentakisphosphate 2-kinase: IPPK (100539260).

## Further reactions
* 1-Phosphatidyl-D-myo-inositol => Inositol 1-phosphate. 1-Phosphatidyl-D-myo-inositol + H2O <=> Inositol 1-phosphate + 1,2-Diacyl-sn-glycerol (R03332, EC 3.1.4.11, 4.6.1.13). Catalysed by phosphatidylinositol phospholipase C, gamma-1: LOC100542272, PLCG1; 1-phosphatidylinositol phosphodiesterase: 104912324; phosphatidylinositol phospholipase C, delta: PLCD4, PLCD1, PLCD3; phosphatidylinositol phospholipase C, beta: PLCB4, 100548128, PLCB1, PLCB2; phosphatidylinositol phospholipase C, gamma-2: PLCG2; phosphatidylinositol phospholipase C, epsilon: PLCE1; phosphatidylinositol phospholipase C, zeta: PLCZ1; phosphatidylinositol phospholipase C, eta: PLCH2, PLCH1.
* Inositol 1-phosphate => myo-Inositol. Inositol 1-phosphate + H2O <=> myo-Inositol + Orthophosphate (R01185, EC 3.1.3.25). Catalysed by myo-inositol-1(or 4)-monophosphatase: IMPA2, IMPA1.
* 3-Oxopropanoate => Acetyl-CoA. 3-Oxopropanoate + CoA + NAD+ <=> Acetyl-CoA + CO2 + NADH + H+ (R00705, EC 1.2.1.18, 1.2.1.27). Catalysed by malonate-semialdehyde dehydrogenase (acetylating) / methylmalonate-semialdehyde dehydrogenase: ALDH6A1 (100541149).
* 3-Oxopropanoate => Acetyl-CoA. 3-Oxopropanoate + CoA + NADP+ <=> Acetyl-CoA + CO2 + NADPH + H+ (R00706, EC 1.2.1.18). Catalysed by malonate-semialdehyde dehydrogenase (acetylating) / methylmalonate-semialdehyde dehydrogenase: ALDH6A1.
* Glycerone phosphate => D-Glyceraldehyde 3-phosphate. D-Glyceraldehyde 3-phosphate <=> Glycerone phosphate (R01015, EC 5.3.1.1). Catalysed by triosephosphate isomerase (TIM): TPI1 (100548630).
* myo-Inositol => D-Glucuronate. myo-Inositol + Oxygen <=> D-Glucuronate + H2O (R01184, EC 1.13.99.1). Catalysed by inositol oxygenase: MIOX (100542820).
* 1-Phosphatidyl-D-myo-inositol => 1-Phosphatidyl-1D-myo-inositol 3-phosphate. ATP + 1-Phosphatidyl-D-myo-inositol <=> ADP + 1-Phosphatidyl-1D-myo-inositol 3-phosphate (R03362, EC 2.7.1.137, 2.7.1.154). Catalysed by phosphatidylinositol 3-kinase: PIK3C3 (100547298); phosphatidylinositol-4-phosphate 3-kinase: PIK3C2B (100544264), PIK3C2A (100548137), 104911029, 104911030, PIK3C2G (104912045).
* 1-Phosphatidyl-1D-myo-inositol 3-phosphate => 1-Phosphatidyl-D-myo-inositol. 1-Phosphatidyl-1D-myo-inositol 3-phosphate + H2O <=> 1-Phosphatidyl-D-myo-inositol + Orthophosphate (R03363, EC 3.1.3.64, 3.1.3.67). Catalysed by myotubularin: MTM1 (100547482); phosphatidylinositol-3,4,5-trisphosphate 3-phosphatase and dual-specificity protein phosphatase PTEN: PTEN (100541251).
* Phosphatidylinositol-3,4,5-trisphosphate => 1-Phosphatidyl-D-myo-inositol 4,5-bisphosphate. Phosphatidylinositol-3,4,5-trisphosphate + H2O <=> 1-Phosphatidyl-D-myo-inositol 4,5-bisphosphate + Orthophosphate (R04513, EC 3.1.3.67). Catalysed by phosphatidylinositol-3,4,5-trisphosphate 3-phosphatase and dual-specificity protein phosphatase PTEN: PTEN.
* 1-Phosphatidyl-D-myo-inositol 4,5-bisphosphate => 1-Phosphatidyl-1D-myo-inositol 4-phosphate. 1-Phosphatidyl-D-myo-inositol 4,5-bisphosphate + H2O <=> 1-Phosphatidyl-1D-myo-inositol 4-phosphate + Orthophosphate (R04404, EC 3.1.3.36). Catalysed by inositol polyphosphate 5-phosphatase INPP5B/F: INPP5B (100540459), OCRL (100543414); inositol polyphosphate 5-phosphatase INPP5E: INPP5E (100546617); synaptojanin: SYNJ1 (100543286), SYNJ2 (100546337), 104914270.
* 1-Phosphatidyl-1D-myo-inositol 4-phosphate => 1-Phosphatidyl-1D-myo-inositol 3,4-bisphosphate. ATP + 1-Phosphatidyl-1D-myo-inositol 4-phosphate <=> ADP + 1-Phosphatidyl-1D-myo-inositol 3,4-bisphosphate (R05795, EC 2.7.1.154). Catalysed by phosphatidylinositol-4-phosphate 3-kinase: PIK3C2B, PIK3C2A, 104911029, 104911030, PIK3C2G.
* 1-Phosphatidyl-1D-myo-inositol 3,4-bisphosphate => 1-Phosphatidyl-1D-myo-inositol 3-phosphate. 1-Phosphatidyl-1D-myo-inositol 3,4-bisphosphate + H2O <=> 1-Phosphatidyl-1D-myo-inositol 3-phosphate + Orthophosphate (R07299, EC 3.1.3.66). Catalysed by inositol polyphosphate-4-phosphatase: INPP4B, INPP4A.
* 1-Phosphatidyl-1D-myo-inositol 3-phosphate => 1-Phosphatidyl-1D-myo-inositol 3,5-bisphosphate. ATP + 1-Phosphatidyl-1D-myo-inositol 3-phosphate <=> ADP + 1-Phosphatidyl-1D-myo-inositol 3,5-bisphosphate (R05802, EC 2.7.1.150). Catalysed by 1-phosphatidylinositol-3-phosphate 5-kinase: PIKFYVE (100544400).
* 1-Phosphatidyl-1D-myo-inositol 3,5-bisphosphate => 1-Phosphatidyl-1D-myo-inositol 5-phosphate. 1-Phosphatidyl-1D-myo-inositol 3,5-bisphosphate + H2O <=> 1-Phosphatidyl-1D-myo-inositol 5-phosphate + Orthophosphate (R10928, EC 3.1.3.95). Catalysed by myotubularin: MTM1; myotubularin-related protein 1/2: MTMR2 (100546486), MTMR1 (100547943); myotubularin-related protein 3/4: MTMR3 (100548510), MTMR4 (100549025); myotubularin-related protein 6/7/8: MTMR6 (100547050), MTMR8 (100547739), 100551000, MTMR7 (104910766); myotubularin-related protein 14: MTMR14 (100542441).
* 1-Phosphatidyl-1D-myo-inositol 5-phosphate => 1-Phosphatidyl-D-myo-inositol 4,5-bisphosphate. ATP + 1-Phosphatidyl-1D-myo-inositol 5-phosphate <=> ADP + 1-Phosphatidyl-D-myo-inositol 4,5-bisphosphate (R05803, EC 2.7.1.149). Catalysed by 1-phosphatidylinositol-5-phosphate 4-kinase: PIP4K2A (100543719), PIP4K2B (100551336), PIP4K2C (146542413).
* 1-Phosphatidyl-D-myo-inositol 4,5-bisphosphate => Phosphatidylinositol-3,4,5-trisphosphate. ATP + 1-Phosphatidyl-D-myo-inositol 4,5-bisphosphate <=> ADP + Phosphatidylinositol-3,4,5-trisphosphate (R04545, EC 2.7.1.153). Catalysed by phosphatidylinositol-4,5-bisphosphate 3-kinase catalytic subunit alpha/beta/delta: PIK3CD (100543492), PIK3CA (100546867), PIK3CB (100549172); phosphatidylinositol-4,5-bisphosphate 3-kinase catalytic subunit gamma: PIK3CG (100546933), 104914241.
* Phosphatidylinositol-3,4,5-trisphosphate => 1-Phosphatidyl-1D-myo-inositol 3,4-bisphosphate. Phosphatidylinositol-3,4,5-trisphosphate + H2O <=> 1-Phosphatidyl-1D-myo-inositol 3,4-bisphosphate + Orthophosphate (R09827, EC 3.1.3.36, 3.1.3.86). Catalysed by inositol polyphosphate 5-phosphatase INPP5B/F: INPP5B, OCRL; phosphatidylinositol-3,4,5-trisphosphate 5-phosphatase 1: INPP5D (100549631); phosphatidylinositol-3,4,5-trisphosphate 5-phosphatase 2: LOC100540799 (100540799), INPPL1 (104917056); inositol polyphosphate 5-phosphatase INPP5E: INPP5E; synaptojanin: SYNJ1, SYNJ2, 104914270.
* 1-Phosphatidyl-1D-myo-inositol 3,5-bisphosphate => 1-Phosphatidyl-1D-myo-inositol 3-phosphate. 1-Phosphatidyl-1D-myo-inositol 3,5-bisphosphate + H2O <=> 1-Phosphatidyl-1D-myo-inositol 3-phosphate + Orthophosphate (R12124, EC 3.1.3.-). Catalysed by phosphatidylinositol 3,5-bisphosphate 5-phosphatase: FIG4 (100544646).
* 1-Phosphatidyl-1D-myo-inositol 4-phosphate => 1-Phosphatidyl-D-myo-inositol. 1-Phosphatidyl-1D-myo-inositol 4-phosphate + H2O <=> 1-Phosphatidyl-D-myo-inositol + Orthophosphate (R11680, EC 3.1.3.-). Catalysed by phosphatidylinositol 4-phosphatase: SACM1L (100542586); phosphatidylinositol 4-phosphatase: INPP5F (100540285).
* D-myo-Inositol 1,4,5-trisphosphate => 1D-myo-Inositol 1,4-bisphosphate. D-myo-Inositol 1,4,5-trisphosphate + H2O <=> 1D-myo-Inositol 1,4-bisphosphate + Orthophosphate (R03394, EC 3.1.3.56). Catalysed by inositol polyphosphate 5-phosphatase INPP5A: 100548603, INPP5A; inositol polyphosphate 5-phosphatase INPP5J/K: INPP5K, INPP5J.
* 1D-myo-Inositol 1,4-bisphosphate => myo-Inositol 4-phosphate. 1D-myo-Inositol 1,4-bisphosphate + H2O <=> myo-Inositol 4-phosphate + Orthophosphate (R03393, EC 3.1.3.57). Catalysed by inositol polyphosphate 1-phosphatase: INPP1.
* myo-Inositol 4-phosphate => myo-Inositol. myo-Inositol 4-phosphate + H2O <=> myo-Inositol + Orthophosphate (R01186, EC 3.1.3.25). Catalysed by myo-inositol-1(or 4)-monophosphatase: IMPA2, IMPA1.
* D-myo-Inositol 1,4,5-trisphosphate => 1D-myo-Inositol 1,4,5,6-tetrakisphosphate. ATP + D-myo-Inositol 1,4,5-trisphosphate <=> ADP + 1D-myo-Inositol 1,4,5,6-tetrakisphosphate (R05800, EC 2.7.1.151). Catalysed by inositol-polyphosphate multikinase: IPMK.
* 1D-myo-Inositol 1,4,5,6-tetrakisphosphate => 1D-myo-Inositol 1,3,4,5,6-pentakisphosphate. ATP + 1D-myo-Inositol 1,4,5,6-tetrakisphosphate <=> ADP + 1D-myo-Inositol 1,3,4,5,6-pentakisphosphate (R05801, EC 2.7.1.151). Catalysed by inositol-polyphosphate multikinase: IPMK.
* 1D-myo-Inositol 1,3,4,5-tetrakisphosphate => D-myo-Inositol 1,4,5-trisphosphate. 1D-myo-Inositol 1,3,4,5-tetrakisphosphate + H2O <=> D-myo-Inositol 1,4,5-trisphosphate + Orthophosphate (R03434, EC 3.1.3.62). Catalysed by multiple inositol-polyphosphate phosphatase / 2,3-bisphosphoglycerate 3-phosphatase: MINPP1 (100540797).
* 1D-myo-Inositol 1,3,4-trisphosphate => 1D-myo-Inositol 1,3,4,5-tetrakisphosphate. ATP + 1D-myo-Inositol 1,3,4-trisphosphate <=> ADP + 1D-myo-Inositol 1,3,4,5-tetrakisphosphate (R03428, EC 2.7.1.159). Catalysed by inositol-1,3,4-trisphosphate 5/6-kinase / inositol-tetrakisphosphate 1-kinase: ITPK1.
* Phytic acid => 1-Diphosinositol pentakisphosphate. ATP + Phytic acid <=> ADP + 1-Diphosinositol pentakisphosphate (R05799, EC 2.7.4.24). Catalysed by inositol-hexakisphosphate/diphosphoinositol-pentakisphosphate 1-kinase: PPIP5K1 (100538692), PPIP5K2 (104915181).
* 1-Diphosinositol pentakisphosphate => 1D-myo-Inositol 1,5-bis(diphosphate) 2,3,4,6-tetrakisphosphate. ATP + 1-Diphosinositol pentakisphosphate <=> ADP + 1D-myo-Inositol 1,5-bis(diphosphate) 2,3,4,6-tetrakisphosphate (R10548, EC 2.7.4.21). Catalysed by inositol-hexakisphosphate 5-kinase: IP6K3 (100544318), IP6K1 (100546263), IP6K2 (100548969).
* Phytic acid => 5-PP-InsP5. ATP + Phytic acid <=> ADP + 5-PP-InsP5 (R09087, EC 2.7.4.21). Catalysed by inositol-hexakisphosphate 5-kinase: IP6K3, IP6K1, IP6K2.
* 5-PP-InsP5 => 1D-myo-Inositol 1,5-bis(diphosphate) 2,3,4,6-tetrakisphosphate. ATP + 5-PP-InsP5 <=> ADP + 1D-myo-Inositol 1,5-bis(diphosphate) 2,3,4,6-tetrakisphosphate (R08964, EC 2.7.4.24). Catalysed by inositol-hexakisphosphate/diphosphoinositol-pentakisphosphate 1-kinase: PPIP5K1, PPIP5K2.
* D-myo-Inositol 1,3-bisphosphate => Inositol 1-phosphate. D-myo-Inositol 1,3-bisphosphate + H2O <=> Inositol 1-phosphate + Orthophosphate (R03330, EC 3.1.3.64). Catalysed by myotubularin: MTM1.
* 1D-myo-Inositol 3,4,5,6-tetrakisphosphate <=> 1D-myo-Inositol 1,3,4,5,6-pentakisphosphate. ATP + 1D-myo-Inositol 3,4,5,6-tetrakisphosphate <=> ADP + 1D-myo-Inositol 1,3,4,5,6-pentakisphosphate (R03479, EC 2.7.1.134). Catalysed by inositol-1,3,4-trisphosphate 5/6-kinase / inositol-tetrakisphosphate 1-kinase: ITPK1.
* D-Glucose 6-phosphate <=> 1D-myo-Inositol 3-phosphate (R07324, EC 5.5.1.4). Catalysed by myo-inositol-1-phosphate synthase: ISYNA1 (104914722).

Name of this pathway: Inositol phosphate metabolism - Meleagris gallopavo (turkey)
KEGG pathway mgp00562
Class: Metabolism > Carbohydrate metabolism

## Modules complete in this genome
* Inositol phosphate metabolism, PI=> PIP2 => Ins(1,4,5)P3 => Ins(1,3,4,5)P4 (M00130)
* Inositol phosphate metabolism, Ins(1,3,4,5)P4 => Ins(1,3,4)P3 => myo-inositol (M00131)
* Inositol phosphate metabolism, Ins(1,3,4)P3 => phytate (M00132)
